Phagosome - Trypanosoma cruzi
KEGG pathway tcr04145
Organism: Trypanosoma cruzi (Eukaryotes > Protists > Euglenozoa > Kinetoplasts)
Genes are placed on KEGG's reference pathway by orthology. The organism may not use every step.
Class: Cellular Processes > Transport and catabolism

Phagocytosis is the process of taking in relatively large particles by a cell, and is a central mechanism in the tissue remodeling, inflammation, and defense against infectious agents. A phagosome is formed when the specific receptors on the phagocyte surface recognize ligands on the particle surface. After formation, nascent phagosomes progressively acquire digestive characteristics. This maturation of phagosomes involves regulated interaction with the other membrane organelles, including recycling endosomes, late endosomes and lysosomes. The fusion of phagosomes and lysosomes releases toxic products that kill most bacteria and degrade them into fragments. However, some bacteria have strategies to escape the bactericidal mechanisms associated with phagocytosis and survive within host phagocytes.

Interactions and regulation (reference wiring, genes placed by orthology):
  The complex of 510533.10 [DYNC1H] group (510533.10 [DYNC1H], 511819.59 [DYNC1H], 511821.10 [DYNC1H], 507053.209 [DYNC2H]) + 508461.270 [RAB7A] binds the complex of 411235.9 [TUBA] + 506563.40 [TUBB].
  411235.9 [TUBA] binds 506563.40 [TUBB].

Genes:
  507625.183: hypothetical protein [K08517]
  510029.60: synaptobrevin-type transport protein [K08517]
  511291.100: synaptobrevin-type transport protein [K08517]
  506475.14: phosphatidylinositol 3-kinase [K00914; EC 2.7.1.137]
  511903.160: phosphatidylinositol 3-kinase [K00914; EC 2.7.1.137]
  503929.10: V-type ATPase, A subunit [K02145; EC 7.1.2.2]
  506405.120: V-type ATPase, A subunit [K02145; EC 7.1.2.2]
  506025.50: vacuolar ATP synthase subunit B [K02147]
  511209.10: vacuolar ATP synthase subunit B [K02147]
  511277.240: vacuolar ATP synthase subunit c [K02148]
  509017.30: vacuolar ATP synthase subunit D [K02149]
  511001.190: vacuolar ATP synthase subunit D [K02149]
  508851.59: ATP synthase [K02150]
  511589.10: ATP synthase [K02150]
  506529.516: ATP synthase subunit [K02151]
  510889.231: ATP synthase subunit [K02151]
  506375.110: (H+)-ATPase G subunit [K02152]
  510993.10: (H+)-ATPase G subunit [K02152]
  508815.150: hypothetical protein [K02153]
  509601.70: vacuolar proton translocating ATPase subunit A [K02154]
  509767.70: vacuolar proton translocating ATPase subunit A [K02154]
  511727.90: vacuolar proton-ATPase-like protein [K02154]
  508397.10: vacuolar ATP synthase [K02146]
  509885.10: vacuolar ATP synthase [K02146]
  506855.80: ATP synthase [K02144]
  508781.20: ATP synthase [K02144]
  504069.70: vacuolar ATP synthase [K02155]
  506163.40: vacuolar type H+ ATPase subunit [K02155]
  506867.20: vacuolar type H+ ATPase subunit [K02155]
  507623.129: vacuolar type H+ ATPase subunit [K02155]
  508821.50: vacuolar type H+ ATPase subunit [K02155]
  511145.50: vacuolar ATP synthase [K02155]
  506945.300: V-type ATPase, C subunit [K03661]
  508461.270: rab7 GTP binding protein [K07897; EC 3.6.5.2]
  510533.10: dynein heavy chain, cytosolic [K10413]
  511819.59: dynein heavy chain, cytosolic [K10413]
  511821.10: dynein heavy chain, cytosolic [K10413]
  507053.209: dynein heavy chain [K10414]
  411235.9: alpha tubulin [K07374]
  506563.40: beta tubulin [K07375]
  506297.240: pretranslocation protein, alpha subunit [K10956]
  510101.70: pretranslocation protein, alpha subunit [K10956]
  511865.54: protein transport protein Sec61 gamma subunit [K07342]
  511871.34: protein transport protein Sec61 gamma subunit [K07342]
  509011.40: calreticulin [K08057]
  510685.10: calreticulin [K08057]

Compounds on the reference map, across all species:
1-Phosphatidyl-1D-myo-inositol 3-phosphate

Related pathways:
  Endocytosis
